UMP biosynthesis via salvage pathway in Calditerrivibrio nitroreducens DSM 19672

Class: Pyrimidine metabolism. Proteins placed by automatic annotation (unreviewed entries).

Sub-pathway: UMP from uracil
Step 1 of 1: uracil phosphoribosyltransferase (EC 2.4.2.9). Genes: upp (Calni_1651, E4TFI5)
  UMP + diphosphate = 5-phospho-alpha-D-ribose 1-diphosphate + uracil [RHEA:13017]
